A KEGG organism pathway
Organism: Levilactobacillus zymae (Prokaryotes > Bacteria > Bacilli > Levilactobacillus)
Derived from the reference map by orthology, which does not show that the pathway is active here.

Reactions:
  (R)-2-Methylmalate <=> 2-Methylmaleate. (R)-2-Methylmalate <=> 2-Methylmaleate + H2O (R03896, EC 4.2.1.35). Catalysed by 3-isopropylmalate/(R)-2-methylmalate dehydratase large subunit: LZ3411_0767; 3-isopropylmalate/(R)-2-methylmalate dehydratase small subunit: LZ3411_0768.
  2-Methylmaleate <=> D-erythro-3-Methylmalate. 2-Methylmaleate + H2O <=> D-erythro-3-Methylmalate (R03898, EC 4.2.1.35). Catalysed by 3-isopropylmalate/(R)-2-methylmalate dehydratase large subunit: LZ3411_0767; 3-isopropylmalate/(R)-2-methylmalate dehydratase small subunit: LZ3411_0768.
  Pyruvate => (S)-2-Acetolactate. (S)-2-Acetolactate + CO2 <=> 2 Pyruvate (R00226, EC 2.2.1.6). Catalysed by acetolactate synthase I/II/III large subunit: LZ3411_1499.
  (S)-2-Acetolactate => (R)-Acetoin. (S)-2-Acetolactate <=> (R)-Acetoin + CO2 (R02948, EC 4.1.1.5). Catalysed by acetolactate decarboxylase: LZ3411_1500.

The pathway described above: C5-Branched dibasic acid metabolism - Levilactobacillus zymae
KEGG pathway lzy00660
Class: Metabolism > Carbohydrate metabolism
